Histidine metabolism in Roseivivax roseus DSM 23042
Subsystem of EMBL GEMs Roseivivax roseus DSM 23042, a genome-scale metabolic model of Roseivivax roseus DSM 23042. It holds 16 reactions and 20 genes.
The model file names no subsystems; reactions are grouped by the subsystem or pathway that their identifiers have in BiGG, VMH, KEGG or MetaCyc, so a group may be only a fragment of its pathway.

1. Allantoate amidinohydrolase  reversible, EC 3.5.3.4
   Allantoate + H2O <-> (-)-Ureidoglycolate + Urea  (cytosol)
   Genes: WP_092695581.1

2. Phosphoribosylpyrophosphate synthetase, EC 2.7.6.1
   ATP + Alpha-D-Ribose 5-phosphate <-> AMP + H+ + 5-Phospho-alpha-D-ribose 1-diphosphate  (cytosol)
   Genes: WP_092689029.1

3. ATP phosphoribosyltransferase, EC 2.4.2.17
   ATP + 5-Phospho-alpha-D-ribose 1-diphosphate -> Diphosphate + 1-(5-Phosphoribosyl)-ATP  (cytosol)
   Genes: WP_092689704.1

4. Phosphoribosyl-ATP pyrophosphatase, EC 3.6.1.31
   H2O + 1-(5-Phosphoribosyl)-ATP -> H+ + Diphosphate + 1-(5-Phosphoribosyl)-AMP  (cytosol)
   Genes: WP_092686849.1 or WP_092693869.1

5. Phosphoribosyl-AMP cyclohydrolase, EC 3.5.4.19
   H2O + 1-(5-Phosphoribosyl)-AMP -> 1-(5-Phosphoribosyl)-5-[(5-phosphoribosylamino)methylideneamino]imidazole-4-carboxamide  (cytosol)
   Genes: WP_092686849.1 or WP_092693869.1

6. 1-(5-phosphoribosyl)-5-[(5-phosphoribosylamino)methylideneamino)imidazole-4-carboxamide isomerase, EC 5.3.1.16
   1-(5-Phosphoribosyl)-5-[(5-phosphoribosylamino)methylideneamino]imidazole-4-carboxamide <-> 5-[(5-phospho-1-deoxyribulos-1-ylamino)methylideneamino]-1-(5-phosphoribosyl)imidazole-4-carboxamide  (cytosol)
   Genes: WP_092693874.1

7. Imidazole-glycerol-3-phosphate synthase, EC 4.1.3.-
   L-Glutamine + 5-[(5-phospho-1-deoxyribulos-1-ylamino)methylideneamino]-1-(5-phosphoribosyl)imidazole-4-carboxamide -> 5-Amino-1-(5-Phospho-D-ribosyl)imidazole-4-carboxamide + D-erythro-1-(Imidazol-4-yl)glycerol 3-phosphate + L-Glutamate + H+  (cytosol)
   Genes: WP_092693871.1 or (WP_092693871.1 and WP_092693877.1)

8. Imidazoleglycerol-phosphate dehydratase, EC 4.2.1.19
   D-erythro-1-(Imidazol-4-yl)glycerol 3-phosphate -> H2O + 3-(Imidazol-4-yl)-2-oxopropyl phosphate  (cytosol)
   Genes: WP_092693878.1

9. Histidinol-phosphate transaminase, EC 2.6.1.9
   L-Glutamate + 3-(Imidazol-4-yl)-2-oxopropyl phosphate -> 2-Oxoglutarate + L-Histidinol phosphate  (cytosol)
   Genes: WP_092688980.1 or WP_092696073.1

10. Histidinol-phosphatase, EC 3.1.3.15
   H2O + L-Histidinol phosphate -> L-Histidinol + Phosphate  (cytosol)
   Genes: WP_092696060.1

11. Histidinol dehydrogenase, EC 1.1.1.23
   H2O + L-Histidinol + 2 Nicotinamide adenine dinucleotide -> 3 H+ + L-Histidine + 2 Nicotinamide adenine dinucleotide - reduced  (cytosol)
   Genes: WP_092689384.1 or WP_092689637.1

12. Histidase r, EC 4.3.1.3
   L-Histidine -> Ammonium + Urocanate  (cytosol)
   Genes: WP_092689664.1 or WP_092695905.1

13. Urocanase, EC 4.2.1.49
   H2O + Urocanate -> 4-Imidazolone-5-propanoate  (cytosol)
   Genes: WP_092689657.1

14. Imidazolonepropionase, EC 3.5.2.7
   H2O + 4-Imidazolone-5-propanoate -> H+ + N-Formimidoyl-L-glutamate  (cytosol)
   Genes: WP_092690944.1

15. FORGLUIH, EC 3.5.3.13
   2 H+ + H2O + N-Formimidoyl-L-glutamate -> Ammonia + N-Formyl-L-glutamate  (cytosol)
   Genes: WP_092689667.1

16. N-Formyl-L-glutamate amidohydrolase, EC 3.5.1.68
   H2O + N-Formyl-L-glutamate -> Formate + L-Glutamate + 2 H+  (cytosol)
   Genes: WP_092689662.1

Genes: WP_092695581.1, WP_092689704.1, WP_092689667.1, WP_092689664.1, WP_092695905.1, WP_092689384.1, WP_092689637.1, WP_092696060.1, WP_092688980.1, WP_092696073.1, WP_092693871.1, WP_092693877.1, WP_092693878.1, WP_092690944.1, WP_092689662.1, WP_092686849.1, WP_092693869.1, WP_092693874.1, WP_092689029.1, WP_092689657.1